L-arginine biosynthesis in Sciurus vulgaris

Class: Amino-acid biosynthesis. Proteins placed by automatic annotation (unreviewed entries).

Sub-pathway: L-arginine from L-ornithine and carbamoyl phosphate
Step 2 of 3: argininosuccinate synthase (EC 6.3.4.5). Genes: ASS1 (A0A8D2DYN4)
  L-citrulline + L-aspartate + ATP = 2-(N(omega)-L-arginino)succinate + AMP + diphosphate + H(+) [RHEA:10932]
Step 3 of 3: argininosuccinate lyase (EC 4.3.2.1). Genes: ASL (A0A8D2BA77)
  2-(N(omega)-L-arginino)succinate = fumarate + L-arginine [RHEA:24020]

Sub-pathway: N(2)-acetyl-L-ornithine from L-glutamate
Step 1 of 4: amino-acid N-acetyltransferase (EC 2.3.1.1). Genes: NAGS (A0A8D2CKF1)
  L-glutamate + acetyl-CoA = N-acetyl-L-glutamate + CoA + H(+) [RHEA:24292]
